# Ribosome biogenesis in eukaryotes - Gynuella sunshinyii
KEGG pathway gsn03008
Organism: Gynuella sunshinyii (Prokaryotes > Bacteria > other Gammaproteobacteria > Gynuella)
Projected from a reference pathway through KEGG orthologs, so not all of it need apply to this organism.
Class: Genetic Information Processing > Translation

## Genes
- YC6258_02502: dsRNA-specific ribonuclease [K03685; EC 3.1.26.3]
- YC6258_02347: oligoribonuclease (3'->5' exoribonuclease) [K13288; EC 3.1.-.-]
